A KEGG organism pathway
Organism: Enterobacter roggenkampii DSM 16690 (Prokaryotes > Bacteria > Enterobacteria > Enterobacter)
Projected from a reference pathway through KEGG orthologs, so not all of it need apply to this organism.

Reaction sequence 1:
1. L-Aspartate => 4-Phospho-L-aspartate. ATP + L-Aspartate <=> ADP + 4-Phospho-L-aspartate (R00480, EC 2.7.2.4). Catalysed by aspartate kinase: BFV67_01205; bifunctional aspartokinase / homoserine dehydrogenase 1: BFV67_03155; bifunctional aspartokinase / homoserine dehydrogenase 2: BFV67_21600.
2. 4-Phospho-L-aspartate => L-Aspartate 4-semialdehyde. L-Aspartate 4-semialdehyde + Orthophosphate + NADP+ <=> 4-Phospho-L-aspartate + NADPH + H+ (R02291, EC 1.2.1.11). Catalysed by aspartate-semialdehyde dehydrogenase: BFV67_20630.
3. L-Aspartate 4-semialdehyde => (2S,4S)-4-Hydroxy-2,3,4,5-tetrahydrodipicolinate. L-Aspartate 4-semialdehyde + Pyruvate <=> (2S,4S)-4-Hydroxy-2,3,4,5-tetrahydrodipicolinate + H2O (R10147, EC 4.3.3.7). Catalysed by 4-hydroxy-tetrahydrodipicolinate synthase: BFV67_09930, BFV67_16085.
4. (2S,4S)-4-Hydroxy-2,3,4,5-tetrahydrodipicolinate => 2,3,4,5-Tetrahydrodipicolinate. 2,3,4,5-Tetrahydrodipicolinate + NAD+ + H2O <=> (2S,4S)-4-Hydroxy-2,3,4,5-tetrahydrodipicolinate + NADH + H+ (R04198, EC 1.17.1.8). Catalysed by 4-hydroxy-tetrahydrodipicolinate reductase: BFV67_03260. Alternatively: 2,3,4,5-Tetrahydrodipicolinate + NADP+ + H2O <=> (2S,4S)-4-Hydroxy-2,3,4,5-tetrahydrodipicolinate + NADPH + H+ (R04199, EC 1.17.1.8). Catalysed by 4-hydroxy-tetrahydrodipicolinate reductase: BFV67_03260.
5. 2,3,4,5-Tetrahydrodipicolinate => N-Succinyl-2-L-amino-6-oxoheptanedioate. Succinyl-CoA + 2,3,4,5-Tetrahydrodipicolinate + H2O <=> CoA + N-Succinyl-2-L-amino-6-oxoheptanedioate (R04365, EC 2.3.1.117). Catalysed by 2,3,4,5-tetrahydropyridine-2,6-dicarboxylate N-succinyltransferase: BFV67_03840.
6. N-Succinyl-2-L-amino-6-oxoheptanedioate <=> N-Succinyl-LL-2,6-diaminoheptanedioate. N-Succinyl-LL-2,6-diaminoheptanedioate + 2-Oxoglutarate <=> N-Succinyl-2-L-amino-6-oxoheptanedioate + L-Glutamate (R04475, EC 2.6.1.17). Catalysed by acetylornithine/N-succinyldiaminopimelate aminotransferase: BFV67_20360.
7. N-Succinyl-LL-2,6-diaminoheptanedioate => LL-2,6-Diaminoheptanedioate. N-Succinyl-LL-2,6-diaminoheptanedioate + H2O <=> Succinate + LL-2,6-Diaminoheptanedioate (R02734, EC 3.5.1.18). Catalysed by succinyl-diaminopimelate desuccinylase: BFV67_16050.
8. LL-2,6-Diaminoheptanedioate <=> meso-2,6-Diaminoheptanedioate (R02735, EC 5.1.1.7). Catalysed by diaminopimelate epimerase: BFV67_21245.
9. meso-2,6-Diaminoheptanedioate => L-Lysine. meso-2,6-Diaminoheptanedioate <=> L-Lysine + CO2 (R00451, EC 4.1.1.20). Catalysed by diaminopimelate decarboxylase: BFV67_17840.

Further reactions:
- 2-Oxoadipate <=> L-2-Aminoadipate. L-2-Aminoadipate + 2-Oxoglutarate <=> 2-Oxoadipate + L-Glutamate (R01939, EC 2.6.1.39). Catalysed by 2-aminoadipate transaminase: BFV67_16985.
- meso-2,6-Diaminoheptanedioate => UDP-N-acetylmuramoyl-L-alanyl-gamma-D-glutamyl-meso-2,6-diaminopimelate. ATP + UDP-N-acetylmuramoyl-L-alanyl-D-glutamate + meso-2,6-Diaminoheptanedioate <=> ADP + Orthophosphate + UDP-N-acetylmuramoyl-L-alanyl-gamma-D-glutamyl-meso-2,6-diaminopimelate (R02788, EC 6.3.2.13). Catalysed by UDP-N-acetylmuramoyl-L-alanyl-D-glutamate--2,6-diaminopimelate ligase: BFV67_03475.
- UDP-N-acetylmuramoyl-L-alanyl-gamma-D-glutamyl-meso-2,6-diaminopimelate => UDP-N-acetylmuramoyl-L-alanyl-D-glutamyl-6-carboxy-L-lysyl-D-alanyl-D-alanine. ATP + UDP-N-acetylmuramoyl-L-alanyl-gamma-D-glutamyl-meso-2,6-diaminopimelate + D-Alanyl-D-alanine <=> ADP + Orthophosphate + UDP-N-acetylmuramoyl-L-alanyl-D-glutamyl-6-carboxy-L-lysyl-D-alanyl-D-alanine (R04617, EC 6.3.2.10). Catalysed by UDP-N-acetylmuramoyl-tripeptide--D-alanyl-D-alanine ligase: BFV67_03480.
- L-Homoserine <=> L-Aspartate 4-semialdehyde. L-Homoserine + NAD+ <=> L-Aspartate 4-semialdehyde + NADH + H+ (R01773, EC 1.1.1.3). Catalysed by bifunctional aspartokinase / homoserine dehydrogenase 1: BFV67_03155; bifunctional aspartokinase / homoserine dehydrogenase 2: BFV67_21600.
- L-Homoserine <=> L-Aspartate 4-semialdehyde. L-Homoserine + NADP+ <=> L-Aspartate 4-semialdehyde + NADPH + H+ (R01775, EC 1.1.1.3). Catalysed by bifunctional aspartokinase / homoserine dehydrogenase 1: BFV67_03155; bifunctional aspartokinase / homoserine dehydrogenase 2: BFV67_21600.

The pathway described above: Lysine biosynthesis - Enterobacter roggenkampii DSM 16690
KEGG pathway ern00300
Class: Metabolism > Amino acid metabolism

Modules complete in this genome:
- Lysine biosynthesis, succinyl-DAP pathway, aspartate => lysine (M00016)
